Organism: Magnolia biondii
Source: MapMan bin assignment (PLAZA 5.0)

Genes assigned to this bin (5):
MBI08_g09794_MAGBIO, MBI12_g27877_MAGBIO, MBI04_g18999_MAGBIO, MBI11_g13554_MAGBIO, MBI04_g14400_MAGBIO

MapMan bin: RNA biosynthesis > transcriptional regulation > MYB  transcription factor superfamily > transcription factor (REVEILLE)
Identifier: 15.5.2.4
Parent bin: RNA biosynthesis > transcriptional regulation > MYB  transcription factor superfamily
